# Relaxin signaling pathway - Dasypus novemcinctus (nine-banded armadillo)
KEGG pathway dnm04926
Organism: Dasypus novemcinctus (nine-banded armadillo) (Eukaryotes > Animals > Mammals > other Eutheria)
Projected from a reference pathway through KEGG orthologs, so not all of it need apply to this organism.
Class: Organismal Systems > Endocrine system

Interactions and regulation (reference wiring, genes placed by orthology):
- RXFP1 binds GNAO1, 101428152 [GNAS] and GNAI2/GNAI3/GNAI1.
- GNAO1 inhibits ADCY5.
- GNAO1 binds GNB1 group (GNB1, GNB2, GNB3, GNB4, GNB5, GNG2, GNG3, GNG4, GNG5, GNG7, GNG8, GNG10, GNG11, GNG12, GNG13, GNGT1, 111760787 [GNG2]).
- ADCY5 activates 3',5'-Cyclic AMP.
- 3',5'-Cyclic AMP activates PRKACB/PRKACA/101413809 [PKA].
- PRKACB/PRKACA/101413809 [PKA] activates CREB1 group (CREB1, ATF2, ATF4, CREB3, CREB3L1, CREB3L3, CREB3L2, CREB3L4, CREB5, ATF6B, 101410879 [ATF4]) and NFKBIA by phosphorylation.
- CREB1 group induces expression of VEGFA/VEGFC/VEGFD.
- NFKBIA dissociates from NFKB1/RELA.
- NFKB1/RELA induces expression of VEGFA/VEGFC/VEGFD, NOS2 and MMP2/MMP9.
- GNB1 group activates PIK3CB group (PIK3CB, PIK3CD, PIK3CA, PIK3R3, PIK3R2, PIK3R1).
- PIK3CB group activates Phosphatidylinositol-3,4,5-trisphosphate.
- PIK3CB group indirectly activates RAF1.
- Phosphatidylinositol-3,4,5-trisphosphate activates AKT2/AKT3/AKT1 and PRKCZ.
- PRKCZ indirectly activates ADCY5.
- AKT2/AKT3/AKT1 activates NOS3 by phosphorylation.
- NOS3 activates Nitric oxide.
- Nitric oxide indirectly induces expression of MMP1/101432285 [MMP1], MMP9, MMP2 and MMP13.
- Nitric oxide inhibits SMAD2.
- SMAD2 induces expression of ACTA2 and COL1A1 group (COL1A1, COL1A2, COL3A1, COL4A5, COL4A4, COL4A3, COL4A2, COL4A1, COL4A6).
- RAF1 activates MAP2K1/MAP2K2 by phosphorylation.
- MAP2K1/MAP2K2 activates MAPK1/MAPK3 by phosphorylation.
- MAPK1/MAPK3 indirectly induces expression of VEGFA/VEGFC/VEGFD, MMP2/MMP9 and NOS1.
- 101428152 [GNAS] activates ADCY5.
- 101428152 [GNAS] binds GNB1 group.
- GNAI2/GNAI3/GNAI1 binds GNB1 group.
- MMP2 activates EDN1.
- EDN1 activates EDNRB.
- EDNRB binds GNAO1 and GNAI2/GNAI3/GNAI1.
- MMP9 activates EDN1.
- NOS1 activates Nitric oxide.
- NOS2 activates Nitric oxide.
- TGFB1 activates the complex of TGFBR1 + TGFBR2.
- The complex of TGFBR1 + TGFBR2 activates SMAD2.
- RXFP2 binds GNAO1 and 101428152 [GNAS].
- GNAO1 inhibits ADCY1 group (ADCY1, ADCY3, ADCY4, ADCY5, ADCY6, ADCY7, ADCY8, ADCY9).
- ADCY1 group activates 3',5'-Cyclic AMP.
- 101428152 [GNAS] activates ADCY1 group.
- RLN3 activates RXFP3.
- RXFP3 binds GNAO1, GNAI2/GNAI3/GNAI1 and ARRB1/ARRB2.
- RXFP3 indirectly activates EGFR.
- GNB1 group activates PLCB3 group (PLCB3, PLCB4, PLCB1, PLCB2).
- PLCB3 group indirectly activates PRKCA.
- PRKCA indirectly activates NFKBIA.
- PRKCA activates MAP2K4/MAP2K7 and HRAS group (HRAS, KRAS, NRAS, 101414240 [NRAS]).
- HRAS group activates RAF1.
- MAPK1/MAPK3 activates JUN/FOS.
- MAP2K4/MAP2K7 activates MAPK12 group (MAPK12, MAPK11, MAPK14, MAPK13) and MAPK10/MAPK8/MAPK9 by phosphorylation.
- MAPK10/MAPK8/MAPK9 activates JUN/FOS by phosphorylation.
- MAPK12 group activates JUN/FOS by phosphorylation.
- PIK3CB group activates SRC.
- SRC activates SHC1 group (SHC1, SHC2, SHC3, SHC4).
- SHC1 group activates SOS2.
- SOS2 activates HRAS group.
- GNAI2/GNAI3/GNAI1 inhibits ADCY1 group.
- EGFR activates GRB2.
- GRB2 activates SHC1 group.
- INSL5 activates RXFP4.
- RXFP4 binds GNAO1, GNAI2/GNAI3/GNAI1 and GNA15.
- GNA15 activates PLCB3 group.
- PLCB3 group activates D-myo-Inositol 1,4,5-trisphosphate and Diacylglycerol.

Genes:
- PIK3CB (101426945): phosphatidylinositol 4,5-bisphosphate 3-kinase catalytic subunit beta isoform [K00922; EC 2.7.1.153]
- PIK3CD (101443761): phosphatidylinositol 4,5-bisphosphate 3-kinase catalytic subunit delta isoform isoform X1 [K00922; EC 2.7.1.153]
- PIK3CA (101444276): phosphatidylinositol 4,5-bisphosphate 3-kinase catalytic subunit alpha isoform [K00922; EC 2.7.1.153]
- MMP1 (101411093): interstitial collagenase [K01388; EC 3.4.24.7]
- 101432285: matrix metalloproteinase-1 (interstitial collagenase) [K01388; EC 3.4.24.7]
- MMP2 (101442293): 72 kDa type IV collagenase [K01398; EC 3.4.24.24]
- MMP9 (101438233): matrix metalloproteinase-9 [K01403; EC 3.4.24.35]
- NFKB1 (101437556): LOW QUALITY PROTEIN: nuclear factor NF-kappa-B p105 subunit [K02580]
- PIK3R3 (101423744): phosphatidylinositol 3-kinase regulatory subunit gamma [K02649]
- PIK3R2 (101433347): phosphatidylinositol 3-kinase regulatory subunit beta [K02649]
- PIK3R1 (101435351): phosphatidylinositol 3-kinase regulatory subunit alpha isoform X1 [K02649]
- PRKCA (101447838): protein kinase C alpha type isoform X1 [K02677; EC 2.7.11.13]
- HRAS (101419480): GTPase HRas isoform X1 [K02833]
- SOS2 (101433544): son of sevenless homolog 2 [K03099]
- EDNRB (101440911): endothelin receptor type B [K04198]
- RXFP1 (101438781): relaxin family peptide receptor 1 [K04306]
- RXFP2 (101420385): relaxin family peptide receptor 2 [K04307]
- 101413809: cAMP-dependent protein kinase type 2 [K04345; EC 2.7.11.11]
- PRKACB (101423692): LOW QUALITY PROTEIN: cAMP-dependent protein kinase catalytic subunit beta [K04345; EC 2.7.11.11]
- PRKACA (101445596): uncharacterized protein LOC101445596 [K04345; EC 2.7.11.11]
- GNG12 (101419849): guanine nucleotide-binding protein G(I)/G(S)/G(O) subunit gamma-12 [K04347]
- EGFR (105746538): epidermal growth factor receptor [K04361; EC 2.7.10.1]
- GRB2 (101422156): growth factor receptor-bound protein 2 [K04364]
- RAF1 (101421211): RAF proto-oncogene serine/threonine-protein kinase isoform X1 [K04366; EC 2.7.11.1]
- MAP2K1 (101435268): dual specificity mitogen-activated protein kinase kinase 1 isoform X1 [K04368; EC 2.7.12.2]
- MAP2K2 (101420546): mitogen-activated protein kinase kinase 2 [K04369; EC 2.7.12.2]
- MAPK1 (101430570): mitogen-activated protein kinase 1 [K04371; EC 2.7.11.24]
- MAPK3 (101435742): mitogen-activated protein kinase 3 [K04371; EC 2.7.11.24]
- 101410879: cyclic AMP-dependent transcription factor ATF-4-like [K04374]
- ATF4 (101410933): cyclic AMP-dependent transcription factor ATF-4 [K04374]
- FOS (101431782): proto-oncogene c-Fos [K04379]
- TGFBR2 (101430016): TGF-beta receptor type-2 [K04388; EC 2.7.11.30]
- MAP2K4 (101415898): dual specificity mitogen-activated protein kinase kinase 4 isoform X1 [K04430; EC 2.7.12.2]
- MAP2K7 (101420451): dual specificity mitogen-activated protein kinase kinase 7 isoform X1 [K04431; EC 2.7.12.2]
- ARRB1 (101428693): beta-arrestin-1 isoform X5 [K04439]
- ARRB2 (101446221): beta-arrestin-2 isoform X1 [K04439]
- MAPK10 (101416102): mitogen-activated protein kinase 10 isoform X1 [K04440; EC 2.7.11.24]
- MAPK8 (101421932): mitogen-activated protein kinase 8 isoform X1 [K04440; EC 2.7.11.24]
- MAPK9 (101423710): mitogen-activated protein kinase 9 [K04440; EC 2.7.11.24]
- MAPK12 (101415496): mitogen-activated protein kinase 12 isoform X2 [K04441; EC 2.7.11.24]
- MAPK11 (101416217): mitogen-activated protein kinase 11 isoform X1 [K04441; EC 2.7.11.24]
- MAPK14 (101425795): mitogen-activated protein kinase 14 isoform X1 [K04441; EC 2.7.11.24]
- MAPK13 (101426841): mitogen-activated protein kinase 13 isoform X2 [K04441; EC 2.7.11.24]
- JUN (101412001): transcription factor AP-1 [K04448]
- ATF2 (101414225): cyclic AMP-dependent transcription factor ATF-2 isoform X1 [K04450]
- AKT2 (101419022): RAC-beta serine/threonine-protein kinase isoform X1 [K04456; EC 2.7.11.1]
- AKT3 (101428799): RAC-gamma serine/threonine-protein kinase isoform X1 [K04456; EC 2.7.11.1]
- AKT1 (101445813): RAC-alpha serine/threonine-protein kinase [K04456; EC 2.7.11.1]
- SMAD2 (101429090): mothers against decapentaplegic homolog 2 [K04500]
- GNAO1 (101423121): guanine nucleotide-binding protein G(o) subunit alpha isoform X1 [K04534]
- GNB1 (101420741): guanine nucleotide-binding protein G(I)/G(S)/G(T) subunit beta-1 [K04536]
- GNB2 (101426538): guanine nucleotide-binding protein G(I)/G(S)/G(T) subunit beta-2 [K04537]
- GNB4 (101440883): guanine nucleotide-binding protein subunit beta-4 [K04538]
- GNB5 (101413194): guanine nucleotide-binding protein subunit beta-5 [K04539]
- GNG3 (101442978): guanine nucleotide-binding protein G(I)/G(S)/G(O) subunit gamma-3 [K04540]
- GNG4 (101428860): guanine nucleotide-binding protein G(I)/G(S)/G(O) subunit gamma-4 [K04541]
- GNG5 (111764630): guanine nucleotide-binding protein G(I)/G(S)/G(O) subunit gamma-5 [K04542]
- GNG7 (101431326): guanine nucleotide-binding protein G(I)/G(S)/G(O) subunit gamma-7 [K04543]
- GNG8 (111763551): guanine nucleotide-binding protein G(I)/G(S)/G(O) subunit gamma-8 [K04544]
- GNG10 (111764136): guanine nucleotide-binding protein G(I)/G(S)/G(O) subunit gamma-10 [K04545]
- GNG11 (101413770): guanine nucleotide-binding protein G(I)/G(S)/G(O) subunit gamma-11 [K04546]
- GNG13 (101427206): guanine nucleotide-binding protein G(I)/G(S)/G(O) subunit gamma-13 [K04547]
- GNGT1 (101414215): guanine nucleotide-binding protein G(T) subunit gamma-T1 [K04548]
- GNAI2 (101426647): guanine nucleotide-binding protein G(i) subunit alpha-2 isoform X1 [K04630]
- GNAI3 (101441349): guanine nucleotide-binding protein G(k) subunit alpha [K04630]
- GNAI1 (101447951): guanine nucleotide-binding protein G(i) subunit alpha-1 isoform X2 [K04630]
- 101428152: guanine nucleotide-binding protein G(s) subunit alpha [K04632]
- GNA15 (101431774): guanine nucleotide-binding protein subunit alpha-15 [K04637]
- TGFBR1 (101411588): TGF-beta receptor type-1 [K04674; EC 2.7.11.30]
- NFKBIA (101412730): LOW QUALITY PROTEIN: NF-kappa-B inhibitor alpha [K04734]
- RELA (101417885): transcription factor p65 [K04735]
- VEGFA (101418722): vascular endothelial growth factor A [K05448]
- VEGFC (101420406): vascular endothelial growth factor C isoform X1 [K05449]
- VEGFD (101426900): vascular endothelial growth factor D isoform X1 [K05449]
- SRC (101426457): proto-oncogene tyrosine-protein kinase Src [K05704; EC 2.7.10.2]
- PLCB3 (101413654): 1-phosphatidylinositol 4,5-bisphosphate phosphodiesterase beta-3 isoform X2 [K05858; EC 3.1.4.11]
- PLCB4 (101419878): LOW QUALITY PROTEIN: 1-phosphatidylinositol 4,5-bisphosphate phosphodiesterase beta-4 [K05858; EC 3.1.4.11]
- PLCB1 (101420315): 1-phosphatidylinositol 4,5-bisphosphate phosphodiesterase beta-1 isoform X1 [K05858; EC 3.1.4.11]
- PLCB2 (101427179): 1-phosphatidylinositol 4,5-bisphosphate phosphodiesterase beta-2 isoform X2 [K05858; EC 3.1.4.11]
- CREB1 (101434860): cyclic AMP-responsive element-binding protein 1 [K05870]
- COL1A1 (101432586): LOW QUALITY PROTEIN: collagen alpha-1(I) chain [K06236]
- COL1A2 (101438244): collagen alpha-2(I) chain [K06236]
- COL4A5 (101420624): collagen alpha-5(IV) chain [K06237]
- COL4A4 (101430613): collagen alpha-4(IV) chain [K06237]
- COL4A3 (101431053): collagen alpha-3(IV) chain isoform X2 [K06237]
- COL4A2 (101436598): LOW QUALITY PROTEIN: collagen alpha-2(IV) chain [K06237]
- COL4A1 (101437013): LOW QUALITY PROTEIN: collagen alpha-1(IV) chain [K06237]
- COL4A6 (101440782): collagen alpha-6(IV) chain [K06237]
- SHC1 (101438260): SHC-transforming protein 1 [K06279]
- GNB3 (101410636): guanine nucleotide-binding protein G(I)/G(S)/G(T) subunit beta-3 [K07825]
- GNG2 (101413297): guanine nucleotide-binding protein G(I)/G(S)/G(O) subunit gamma-2 [K07826]
- 111760787: guanine nucleotide-binding protein G(I)/G(S)/G(O) subunit gamma-2 [K07826]
- KRAS (101412233): GTPase KRas isoform X4 [K07827]
- 101414240: LOW QUALITY PROTEIN: GTPase NRas-like [K07828]
- NRAS (101430817): GTPase NRas [K07828]
- MMP13 (101412853): matrix metalloproteinase-13 (collagenase 3) [K07994; EC 3.4.24.-]
- ADCY1 (101411559): adenylate cyclase type 1 [K08041; EC 4.6.1.1]
- ADCY3 (101411573): adenylate cyclase type 3 [K08043; EC 4.6.1.1]
- ADCY4 (101419332): adenylate cyclase type 4 [K08044; EC 4.6.1.1]
- ADCY5 (101417345): adenylate cyclase type 5 [K08045; EC 4.6.1.1]
- ADCY6 (101442950): adenylate cyclase type 6 [K08046; EC 4.6.1.1]
- ADCY7 (101427927): LOW QUALITY PROTEIN: adenylate cyclase type 7 [K08047; EC 4.6.1.1]
- ADCY8 (101422732): adenylate cyclase 8 [K08048; EC 4.6.1.1]
- ADCY9 (101442901): adenylate cyclase type 9 [K08049; EC 4.6.1.1]
- RXFP3 (101433487): relaxin family peptide receptor 3 [K08397]
- RXFP4 (101412976): relaxin family peptide receptor 4 [K08398]
- CREB5 (101426399): cyclic AMP-responsive element-binding protein 5 isoform X1 [K09047]
- CREB3 (101411890): cyclic AMP-responsive element-binding protein 3 [K09048]
- CREB3L1 (101414637): cyclic AMP-responsive element-binding protein 3-like protein 1 [K09048]
- CREB3L3 (101424631): LOW QUALITY PROTEIN: cyclic AMP-responsive element-binding protein 3-like protein 3 [K09048]
- CREB3L2 (101435604): cyclic AMP-responsive element-binding protein 3-like protein 2 isoform X1 [K09048]
- CREB3L4 (101442310): cyclic AMP-responsive element-binding protein 3-like protein 4 isoform X1 [K09048]
- ATF6B (101425452): cyclic AMP-dependent transcription factor ATF-6 beta [K09049]
- ACTA2 (101411191): actin, aortic smooth muscle [K12313]
- NOS1 (101411311): nitric oxide synthase, brain [K13240; EC 1.14.13.39]
- NOS2 (101440596): LOW QUALITY PROTEIN: nitric oxide synthase, inducible [K13241; EC 1.14.13.39]
- NOS3 (101433723): LOW QUALITY PROTEIN: nitric oxide synthase, endothelial [K13242; EC 1.14.13.39]
- TGFB1 (101437737): transforming growth factor beta-1 [K13375]
- EDN1 (101440391): endothelin-1 [K16366]
- SHC2 (101447321): SHC-transforming protein 2 [K17447]
- SHC3 (101417480): LOW QUALITY PROTEIN: SHC-transforming protein 3 [K17448]
- SHC4 (101422617): SHC-transforming protein 4 [K17449]
- PRKCZ (101428270): protein kinase C zeta type [K18952; EC 2.7.11.13]
- COL3A1 (101446807): collagen alpha-1(III) chain [K19720]
- RLN3 (101444245): relaxin 3 [K22000]
- INSL5 (101414890): insulin-like 5 [K22001]
